Riboflavin/FAD biosynthesis in Ornithinimicrobium avium AMA3305

Genome GCF_003351765.1 (Actinomycetota); 4 of 12 orthologous groups present.

- ribA, GTP cyclohydrolase II (COG0807; EC 3.5.4.25): DV701_RS13030 (WP_114928837.1, 475 aa)
- ArfB, 2-amino-5-formylamino-6-ribosylaminopyrimidin-4-one 5'-monophosphate deformylase (COG1402; EC 3.5.1.102): DV701_RS04025 (WP_114927169.1, 257 aa)
- RibD2, 5-amino-6-(5-phosphoribosylamino)uracil reductase (COG1985; EC 1.1.1.193): DV701_RS03540 (WP_114927094.1, 215 aa), DV701_RS13030 (WP_114928837.1, 475 aa)
- RibF1, FAD synthase (COG0196; EC 2.7.7.2): DV701_RS00950 (WP_114930509.1, 318 aa)
Not found in this genome: gch3 (COG2429), RibD1 (COG0117), RibB (COG0108), RibE (COG0054), RibC (COG0307), RibCA (COG1731), RifK (COG1339), RibL (COG0615)
